Organism: Legionella israelensis. Proteins placed by automatic annotation (unreviewed entries).

Sub-pathway: UMP from uracil
Step 1 of 1: uracil phosphoribosyltransferase (EC 2.4.2.9). Genes: upp (Lisr_0417, A0A0W0WJJ6)
  UMP + diphosphate = 5-phospho-alpha-D-ribose 1-diphosphate + uracil [RHEA:13017]

Sub-pathway: UMP from uridine
Step 1 of 1: uridine/cytidine kinase (EC 2.7.1.48). Genes: udk (Lisr_0801, A0A0W0WBM8)
  cytidine + ATP = CMP + ADP + H(+) [RHEA:24674]
  uridine + ATP = UMP + ADP + H(+) [RHEA:16825]

Pathway: UMP biosynthesis via salvage pathway (pyrimidine metabolism) in Legionella israelensis.
